AGORA2 Clostridioides difficile ERR2221119: Glutathione metabolism
Organism: Clostridioides difficile ERR2221119
4 reactions and 7 genes.

- L-cysteinylglycine + H2O -> L-cysteine + Glycine in the cytosol. Alanyl Aminopeptidase (Cys-Gly) (EC 3.4.11.1, 3.4.11.2, 3.4.11.23, 3.4.13.-, 3.4.13.18), encoded by (ERR2221119.contigs.RAST.CDS.185 or ERR2221119.contigs.RAST.CDS.2070) or ERR2221119.contigs.RAST.CDS.1517 or (ERR2221119.contigs.RAST.CDS.3065 or ERR2221119.contigs.RAST.CDS.2589 or ERR2221119.contigs.RAST.CDS.3115) or ERR2221119.contigs.RAST.CDS.1133.
- ATP + L-cysteine + L-glutamate -> ADP + gamma-L-Glutamyl-L-cysteine + H+ + phosphate in the cytosol. Gamma-Glutamylcysteine Synthetase (EC 6.3.2.2), no gene assigned.
- ATP + gamma-L-Glutamyl-L-cysteine + Glycine -> ADP + Reduced glutathione + H+ + phosphate in the cytosol. Glutathione Synthetase (EC 6.3.2.3), no gene assigned.
- L-cysteinylglycine + L-glutamate -> Reduced glutathione + H2O in the cytosol. Gamma-glutamyltransferase (EC 2.3.2.2), no gene assigned.